Organism: Pacificitalea manganoxidans. Proteins placed by automatic annotation (unreviewed entries).

Sub-pathway: L-serine from 3-phospho-D-glycerate
Step 1 of 3: phosphoglycerate dehydrogenase (EC 1.1.1.95); 2-oxoglutarate reductase (EC 1.1.1.399). Genes: CBW24_01365 (A0A291LVQ3)
  (2R)-3-phosphoglycerate + NAD(+) = 3-phosphooxypyruvate + NADH + H(+) [RHEA:12641]
  (R)-2-hydroxyglutarate + NAD(+) = 2-oxoglutarate + NADH + H(+) [RHEA:49612]
Step 2 of 3: phosphoserine transaminase (EC 2.6.1.52). Genes: CBW24_01370 (A0A291LVR5)
  O-phospho-L-serine + 2-oxoglutarate = 3-phosphooxypyruvate + L-glutamate [RHEA:14329]
Step 3 of 3: phosphoserine phosphatase (EC 3.1.3.3). Genes: CBW24_01375 (A0A291LVS3)
  O-phospho-D-serine + H2O = D-serine + phosphate [RHEA:24873]
  O-phospho-L-serine + H2O = L-serine + phosphate [RHEA:21208]

Pathway: L-serine biosynthesis (amino-acid biosynthesis) in Pacificitalea manganoxidans.
